Aminobenzoate degradation - Pseudomonas bambusae
KEGG pathway pbab00627
Organism: Pseudomonas bambusae (Prokaryotes > Bacteria > other Gammaproteobacteria > Pseudomonas)
Derived from the reference map by orthology, which does not show that the pathway is active here.
Only part of this genome's gene assignments is listed here.
Class: Metabolism > Xenobiotics biodegradation and metabolism

## Reactions
  Phenol => 4-Hydroxybenzoate. 4-Hydroxybenzoate <=> Phenol + CO2 (R01238, EC 4.1.1.61). Catalysed by flavin prenyltransferase: ubiX (AAEO81_03795).
  Benzonitrile => Benzamide. Benzonitrile + H2O <=> Benzamide (R05596, EC 4.2.1.84). Catalysed by nitrile hydratase subunit alpha: nthA (AAEO81_15400); nitrile hydratase subunit beta: nthB (AAEO81_15405).
  Benzamide => Benzoate. Benzamide + H2O <=> Benzoate + Ammonia (R05590, EC 3.5.1.4). Catalysed by amidase: AAEO81_19515.
